# Protein modification > phosphorylation > protein serine/threonine phosphatase superfamily > PPP Fe-Zn-dependent phosphatase families > PP5-class phosphatase

Organism: Physcomitrium patens
Source: MapMan bin assignment (PLAZA 5.0)

Genes assigned to this bin (2):
- LOC112285232 (serine/threonine-protein phosphatase 5)
- LOC112288135 (serine/threonine-protein phosphatase 5)

Identifier: 18.4.25.1.4
Parent bin: Protein modification > phosphorylation > protein serine/threonine phosphatase superfamily > PPP Fe-Zn-dependent phosphatase families
